MapMan bin: Carbohydrate metabolism > starch metabolism > degradation > hydrolysis and phosphorolysis > amylase activities
Species: Tarenaya hassleriana
Database: MapMan bin assignment (PLAZA 5.0)
Identifier: 3.2.3.3.1
Parent bin: Carbohydrate metabolism > starch metabolism > degradation > hydrolysis and phosphorolysis
Child terms with annotated genes: Carbohydrate metabolism > starch metabolism > degradation > hydrolysis and phosphorolysis > amylase activities > alpha amylase (2); Carbohydrate metabolism > starch metabolism > degradation > hydrolysis and phosphorolysis > amylase activities > beta amylase (6)

Carbohydrate metabolism > starch metabolism > degradation > hydrolysis and phosphorolysis > amylase activities > alpha amylase (2):
- THA.LOC104813768
- THA.LOC104822100

Carbohydrate metabolism > starch metabolism > degradation > hydrolysis and phosphorolysis > amylase activities > beta amylase (6):
THA.LOC104800979, THA.LOC104807939, THA.LOC104811661, THA.LOC104814103, THA.LOC104821625, THA.LOC104827120
